A KEGG organism pathway
Organism: Xanthomonas hydrangeae (Prokaryotes > Bacteria > other Gammaproteobacteria > Xanthomonas)
Genes are placed on KEGG's reference pathway by orthology. The organism may not use every step.

## Reaction sequence 1
1. Phosphoenolpyruvate + CO2 => Oxaloacetate. Orthophosphate + Oxaloacetate <=> H2O + Phosphoenolpyruvate + CO2 (R00345, EC 4.1.1.31). Catalysed by phosphoenolpyruvate carboxylase: ppc (LMG31886_35240).
2. Oxaloacetate => (S)-Malate. (S)-Malate + NAD+ <=> Oxaloacetate + NADH + H+ (R00342, EC 1.1.1.37). Catalysed by malate dehydrogenase: mdh (LMG31886_33410).

## Reaction sequence 2 (genes listed for only part of it)
1. CO2 + D-Ribulose 1,5-bisphosphate => 3-Phospho-D-glycerate. Reaction R00024. No gene is listed for this step.
2. 3-Phospho-D-glycerate => 3-Phospho-D-glyceroyl phosphate. ATP + 3-Phospho-D-glycerate <=> ADP + 3-Phospho-D-glyceroyl phosphate (R01512, EC 2.7.2.3). Catalysed by phosphoglycerate kinase: pgk (LMG31886_10380).
3. 3-Phospho-D-glyceroyl phosphate => D-Glyceraldehyde 3-phosphate. D-Glyceraldehyde 3-phosphate + Orthophosphate + NAD+ <=> 3-Phospho-D-glyceroyl phosphate + NADH + H+ (R01061, EC 1.2.1.12). Catalysed by glyceraldehyde 3-phosphate dehydrogenase (phosphorylating): gapA (LMG31886_10340).
4. D-Glyceraldehyde 3-phosphate <=> Glycerone phosphate (R01015, EC 5.3.1.1). Catalysed by triosephosphate isomerase (TIM): tpiA (LMG31886_16390).
5. D-Glyceraldehyde 3-phosphate + Glycerone phosphate => D-Fructose 1,6-bisphosphate. D-Fructose 1,6-bisphosphate <=> Glycerone phosphate + D-Glyceraldehyde 3-phosphate (R01068, EC 4.1.2.13). Catalysed by fructose-bisphosphate aldolase, class I: fda (LMG31886_10410).
6. D-Fructose 1,6-bisphosphate => D-Fructose 6-phosphate. D-Fructose 1,6-bisphosphate + H2O <=> D-Fructose 6-phosphate + Orthophosphate (R00762, EC 3.1.3.11). Catalysed by fructose-1,6-bisphosphatase I: fbp (LMG31886_01000).
7. D-Fructose 6-phosphate + D-Glyceraldehyde 3-phosphate <=> D-Erythrose 4-phosphate + D-Xylulose 5-phosphate (R01067, EC 2.2.1.1). Catalysed by transketolase: tktA (LMG31886_10090).
8. D-Erythrose 4-phosphate + Glycerone phosphate => Sedoheptulose 1,7-bisphosphate. Sedoheptulose 1,7-bisphosphate <=> Glycerone phosphate + D-Erythrose 4-phosphate (R01829, EC 4.1.2.13). Catalysed by fructose-bisphosphate aldolase, class I: fda.
9. From the product of step 7: D-Erythrose 4-phosphate + D-Fructose 6-phosphate => Sedoheptulose 7-phosphate + D-Glyceraldehyde 3-phosphate. Sedoheptulose 7-phosphate + D-Glyceraldehyde 3-phosphate <=> D-Erythrose 4-phosphate + D-Fructose 6-phosphate (R08575, EC 2.2.1.2). Catalysed by transaldolase: tal (LMG31886_34380).
10. From the product of step 8: Sedoheptulose 1,7-bisphosphate => Sedoheptulose 7-phosphate. Reaction R01845. No gene is listed for this step.
11. Sedoheptulose 7-phosphate + D-Glyceraldehyde 3-phosphate <=> D-Ribose 5-phosphate + D-Xylulose 5-phosphate (R01641, EC 2.2.1.1). Catalysed by transketolase: tktA.
12. D-Ribose 5-phosphate <=> D-Ribulose 5-phosphate (R01056, EC 5.3.1.6). Catalysed by ribose 5-phosphate isomerase A: rpiA (LMG31886_09670); ribose 5-phosphate isomerase B: LMG31886_01860.
13. From the product of step 11: D-Xylulose 5-phosphate => D-Ribulose 5-phosphate. D-Ribulose 5-phosphate <=> D-Xylulose 5-phosphate (R01529, EC 5.1.3.1). Catalysed by ribulose-phosphate 3-epimerase: rpe (LMG31886_05200).
14. D-Ribulose 5-phosphate => D-Ribulose 1,5-bisphosphate. Reaction R01523. No gene is listed for this step.

## Further reactions
(S)-Malate <=> Pyruvate + CO2. (S)-Malate + NADP+ <=> Pyruvate + CO2 + NADPH + H+ (R00216, EC 1.1.1.40). Catalysed by malate dehydrogenase (oxaloacetate-decarboxylating)(NADP+): maeB (LMG31886_09000).

Name of this pathway: Carbon fixation in photosynthetic organisms - Xanthomonas hydrangeae
KEGG pathway xhd00710
Class: Metabolism > Energy metabolism

## Modules complete in this genome
CAM (Crassulacean acid metabolism), dark (M00168)
